Non-phosphorylated Entner-Doudoroff pathway in Kosmotoga olearia TBF 19.5.1

Genome GCF_000023325.1 (Thermotogota); 7 of 11 orthologous groups present.

- Gdh, Glucose 1-dehydrogenase (COG1063; EC 1.1.1.47): KOLE_RS02075 (WP_012744917.1, 319 aa), KOLE_RS10740 (WP_015869443.1, 351 aa)
- GntF, Gluconate kinase (COG1070; EC 2.7.1.12): KOLE_RS00840 (WP_012744676.1, 421 aa)
- Gad, Gluconate dehydratase (COG4948; EC 4.2.1.39): KOLE_RS03460 (WP_015868064.1, 391 aa), KOLE_RS08825 (WP_015869076.1, 343 aa)
- CutA, Glyceraldehyde dehydrogenase large chain (COG1529; EC 1.2.99.8): KOLE_RS10520 (WP_015869400.1, 779 aa), KOLE_RS10545 (WP_015869405.1, 766 aa)
- CutB, Glyceraldehyde dehydrogenase medium chain (COG1319; EC 1.2.99.8): KOLE_RS10505 (WP_015869397.1, 283 aa), KOLE_RS10510 (WP_015869398.1, 278 aa)
- CutC, Glyceraldehyde dehydrogenase small chain (COG2080; EC 1.2.99.8): KOLE_RS10490 (WP_015869394.1, 156 aa), KOLE_RS10515 (WP_015869399.1, 157 aa)
- GckA, Glycerate 2-kinase (COG2379; EC 2.7.1.165): KOLE_RS08945 (WP_015869097.1, 415 aa)
Not found in this genome: Gld (COG2303), Gnl (COG3386), GntK (COG3265), GarK (COG1929)
